Isopentenyl diphosphate biosynthesis via mevalonate pathway in Candidatus Nitrosomarinus catalinensis

Class: Isoprenoid biosynthesis. Proteins placed by automatic annotation (unreviewed entries).

Sub-pathway: isopentenyl diphosphate from (R)-mevalonate
Step 1 of 3: mevalonate kinase (EC 2.7.1.36). Genes: mvk (NMSP_1393, A0A2Z2HMR9)
  (R)-mevalonate + ATP = (R)-5-phosphomevalonate + ADP + H(+) [RHEA:17065]
